Organism: Aegilops umbellulata

Inferred computationally, by protein orthology, from the curated rice pathway; names of forms and residue numbers follow that pathway's proteins.

Steps in order:

Step 1: geranylgeranyl diphosphate+NADPH->dihydrogeranylgeranyl-PP+NADP+
Equation: geranylgeranyl diphosphate + NADPH => dihydrogeranylgeranyl-PP + NADP+
Location: plastid stroma
Enzyme or catalyst: AeUmb.TA1851.r1.4UG0011090, oxidoreductase activity, acting on the CH-CH group of donors, NAD or NADP as acceptor (EC 1.3.1)
Where:
  geranylgeranyl diphosphate = 2-trans,6-trans,10-trans-geranylgeranyl diphosphate
Next: step 2

Step 2: dihydrogeranylgeranyl-PP+NADPH->tetrahydrogeranylgeranyl-PP+NADP+
Equation: NADPH + dihydrogeranylgeranyl-PP => tetrahydrogeranylgeranyl-PP + NADP+
Location: plastid stroma
Enzyme or catalyst: AeUmb.TA1851.r1.4UG0011090, oxidoreductase activity, acting on the CH-CH group of donors, NAD or NADP as acceptor (EC 1.3.1)
Next: step 3

Step 3: tetrahydrogeranylgeranyl-PP+NADPH->phytyl-PP+NADP+
Equation: tetrahydrogeranylgeranyl-PP + NADPH => phytyl-PP + NADP+
Location: plastid stroma
Enzyme or catalyst: AeUmb.TA1851.r1.4UG0011090, oxidoreductase activity, acting on the CH-CH group of donors, NAD or NADP as acceptor (EC 1.3.1)
Where:
  phytyl-PP = (E)-3,7,11,15-tetramethylhexadec-2-en-1-yl diphosphate

Genes (1): AeUmb.TA1851.r1.4UG0011090

Name of the pathway: Phytyl-PP biosynthesis
Plant Reactome R-AUM-1119602; GO: phytyl diphosphate biosynthetic process (GO:0033521)

Part of: Secondary metabolism